Ether lipid metabolism - Glycine soja (wild soybean)
KEGG pathway gsj00565
Organism: Glycine soja (wild soybean) (Eukaryotes > Plants > Eudicots > Pea family)
Projected from a reference pathway through KEGG orthologs, so not all of it need apply to this organism.
Class: Metabolism > Lipid metabolism

[Reactions]
* O-1-Alk-1-enyl-2-acyl-sn-glycero-3-phosphoethanolamine => 1-(1-Alkenyl)-sn-glycero-3-phosphoethanolamine. O-1-Alk-1-enyl-2-acyl-sn-glycero-3-phosphoethanolamine + H2O <=> 1-(1-Alkenyl)-sn-glycero-3-phosphoethanolamine + Carboxylate (R07379, EC 3.1.1.4). Catalysed by secretory phospholipase A2: 114407210, 114418915, 114421115; TAG lipase / steryl ester hydrolase / phospholipase A2 / LPA acyltransferase: 114370715, 114393319, 114399626, 114406663.
* O-1-Alk-1-enyl-2-acyl-sn-glycero-3-phosphoethanolamine => 1-Alkenyl-2-acylglycerol. O-1-Alk-1-enyl-2-acyl-sn-glycero-3-phosphoethanolamine + H2O <=> 1-Alkenyl-2-acylglycerol + Ethanolamine phosphate (R07381, EC 3.1.4.3). Catalysed by phospholipase C: 114376288, 114389222, 114396538, 114403179, 114406390, 114409955, 114416147.
* O-1-Alk-1-enyl-2-acyl-sn-glycero-3-phosphoethanolamine <=> 1-Alkenyl-2-acylglycerol. O-1-Alk-1-enyl-2-acyl-sn-glycero-3-phosphoethanolamine + CMP <=> 1-Alkenyl-2-acylglycerol + CDP-ethanolamine (R07384, EC 2.7.8.1). Catalysed by ethanolaminephosphotransferase: 114379717, 114388264.
* O-1-Alk-1-enyl-2-acyl-sn-glycero-3-phosphoethanolamine => 2-Acyl-1-(1-alkenyl)-sn-glycero-3-phosphate. O-1-Alk-1-enyl-2-acyl-sn-glycero-3-phosphoethanolamine + H2O <=> 2-Acyl-1-(1-alkenyl)-sn-glycero-3-phosphate + Ethanolamine (R07385, EC 3.1.4.4). Catalysed by phospholipase D1/2: 114367832, 114376176, 114376762, 114385284, 114387333, 114388002, 114395243, 114403252, 114408538, 114413022, 114414558, 114414983, 114414984, 114417946, 114418108, 114418509, 114419438, 114422264, 114422451, 114423871, 114424294; phospholipase D3/4: 114408904.
* 1-Organyl-2-lyso-sn-glycero-3-phosphocholine => 2-Acetyl-1-alkyl-sn-glycero-3-phosphocholine. Acetyl-CoA + 1-Organyl-2-lyso-sn-glycero-3-phosphocholine <=> CoA + 2-Acetyl-1-alkyl-sn-glycero-3-phosphocholine (R03437, EC 2.3.1.67). Catalysed by lysophosphatidylcholine acyltransferase / lyso-PAF acetyltransferase: 114405818, 114408655, 114414669, 114418512; lysophospholipid acyltransferase: 114393628, 114412073.
* 1-Organyl-2-lyso-sn-glycero-3-phosphocholine => 1-Radyl-2-acyl-sn-glycero-3-phosphocholine. Acyl-CoA + 1-Organyl-2-lyso-sn-glycero-3-phosphocholine <=> CoA + 1-Radyl-2-acyl-sn-glycero-3-phosphocholine (R03438, EC 2.3.1.23). Catalysed by lysophosphatidylcholine acyltransferase / lyso-PAF acetyltransferase: 114405818, 114408655, 114414669, 114418512.
* 1-Radyl-2-acyl-sn-glycero-3-phosphocholine => 1-Organyl-2-lyso-sn-glycero-3-phosphocholine. 1-Radyl-2-acyl-sn-glycero-3-phosphocholine + H2O <=> 1-Organyl-2-lyso-sn-glycero-3-phosphocholine + Carboxylate (R07387, EC 3.1.1.4). Catalysed by secretory phospholipase A2: 114407210, 114418915, 114421115; TAG lipase / steryl ester hydrolase / phospholipase A2 / LPA acyltransferase: 114370715, 114393319, 114399626, 114406663.
* 1-Alkyl-2-acylglycerol => 1-Alkyl-2-acylglycerophosphoethanolamine. CDP-ethanolamine + 1-Alkyl-2-acylglycerol <=> CMP + 1-Alkyl-2-acylglycerophosphoethanolamine (R06364, EC 2.7.8.1). Catalysed by ethanolaminephosphotransferase: 114379717, 114388264.
